Clusters of the STRING functional association network
Organism: Arachis hypogaea

Beta-amylase activity, and MEI2-like, RNA recognition motif 1: Ahy_B04g069288, Ahy_B03g065005, Ahy_B02g058537, Ahy_A04g021369, Ahy_A02g009010
Mixed, incl. Vesicle transport protein SFT2, and Sugar transport: A0A444WN43, A0A444WTF6, Ahy_B10g101717, Ahy_B09g096069, Ahy_B08g089028, Ahy_B08g089026, Ahy_B08g093722, Ahy_B08g094143, Ahy_B07g086643, Ahy_B06g085228, Ahy_B05g079594, Ahy_B04g073243, Ahy_B03g065485, Ahy_B02g060670, Ahy_B01g052013, Ahy_B01g052789, Ahy_A09g045203, Ahy_A09g046622, Ahy_A08g039240, Ahy_A08g039647, Ahy_A08g041196, Ahy_A07g031109, Ahy_A07g036733, Ahy_A06g027366, Ahy_A06g030106, Ahy_A06g030117, Ahy_A05g023809, Ahy_A03g010208, Ahy_A03g010506, Ahy_A03g012452, Ahy_A03g013567, Ahy_A03g013912, Ahy_A03g013947, Ahy_A01g001683, Ahy_A01g003646
Vesicle transport protein SFT2, and Sugar transport: Ahy_B08g089028, Ahy_B08g089026, Ahy_B08g093722, Ahy_B07g086643, Ahy_B06g085228, Ahy_B02g060670, Ahy_A09g046622, Ahy_A08g039647, Ahy_A08g041196, Ahy_A07g036733, Ahy_A06g027366, Ahy_A06g030106, Ahy_A06g030117, Ahy_A05g023809, Ahy_A03g010506
Vesicle transport protein SFT2, and EXS family: Ahy_B08g093722, Ahy_B07g086643, Ahy_B06g085228, Ahy_B02g060670, Ahy_A09g046622, Ahy_A08g039647, Ahy_A07g036733, Ahy_A06g030106, Ahy_A06g030117, Ahy_A05g023809
Mixed, incl. GTPase complex, and Stage III sporulation protein AA, AAA+ ATPase domain: A0A444WUD8, A0A444WV95, Ahy_B10g100907, Ahy_B10g101724, Ahy_B10g104729, Ahy_B09g097552, Ahy_B09g099807, Ahy_B08g089627, Ahy_B08g093661, Ahy_B07g086497, Ahy_B06g080544, Ahy_B06g082467, Ahy_B06g085768, Ahy_B05g075101, Ahy_B05g075562, Ahy_B05g079500, Ahy_B04g068908, Ahy_B03g065348, Ahy_B03g066352, Ahy_B03g066832, Ahy_B03g067280, Ahy_B03g068115, Ahy_B03g068171, Ahy_B03g068298, Ahy_B02g060717, Ahy_B01g051628, Ahy_B01g052763, Ahy_B01g053612, Ahy_B01g055189, Ahy_A10g047212, Ahy_A10g048291, Ahy_A10g051000, Ahy_A09g041992, Ahy_A09g043624, Ahy_A09g045749, Ahy_A08g037499, Ahy_A08g038285, Ahy_A08g039872, Ahy_A08g040108, Ahy_A08g040756, Ahy_A08g040990, Ahy_A07g034461, Ahy_A07g035572, Ahy_A07g036301, Ahy_A07g036641, Ahy_A06g027038, Ahy_A06g029347, Ahy_A05g021894, Ahy_A05g022727, Ahy_A03g011723, Ahy_A03g014802, Ahy_A03g015833, Ahy_A03g016544, Ahy_A03g016598, Ahy_A01g000554, Ahy_A01g001364, Ahy_A01g001722, Ahy_A01g002940, Ahy_A01g004216, Ahy_A01g004866
Vesicle transport protein SFT2, and EXS family: Ahy_B07g086643, Ahy_A09g046622, Ahy_A08g039647, Ahy_A06g030117, Ahy_A05g023809
Mixed, incl. GTPase complex, and Stage III sporulation protein AA, AAA+ ATPase domain: A0A444WUD8, Ahy_B10g100907, Ahy_B10g101724, Ahy_B10g104729, Ahy_B09g097552, Ahy_B09g099807, Ahy_B08g089627, Ahy_B08g093661, Ahy_B07g086497, Ahy_B06g082467, Ahy_B06g085768, Ahy_B05g075562, Ahy_B05g079500, Ahy_B04g068908, Ahy_B03g065348, Ahy_B03g066352, Ahy_B03g066832, Ahy_B03g067280, Ahy_B03g068115, Ahy_B03g068171, Ahy_B02g060717, Ahy_B01g051628, Ahy_B01g052763, Ahy_B01g053612, Ahy_B01g055189, Ahy_A10g047212, Ahy_A10g048291, Ahy_A10g051000, Ahy_A09g041992, Ahy_A09g043624, Ahy_A09g045749, Ahy_A08g038285, Ahy_A08g039872, Ahy_A08g040108, Ahy_A08g040756, Ahy_A07g035572, Ahy_A07g036301, Ahy_A07g036641, Ahy_A06g029347, Ahy_A05g022727, Ahy_A03g011723, Ahy_A03g014802, Ahy_A03g015833, Ahy_A03g016544, Ahy_A03g016598, Ahy_A01g001364, Ahy_A01g001722, Ahy_A01g002940, Ahy_A01g004216, Ahy_A01g004866
Mixed, incl. Protein of unknown function (DUF2838), and 1,4-dihydroxy-2-naphthoyl-CoA thioesterase activity: A0A444WN43, A0A444WTF6, Ahy_B10g101717, Ahy_B08g094143, Ahy_B05g079594, Ahy_B04g073243, Ahy_B03g065485, Ahy_B01g052013, Ahy_B01g052789, Ahy_A08g039240, Ahy_A07g031109, Ahy_A03g010208, Ahy_A03g013567, Ahy_A03g013912, Ahy_A01g001683, Ahy_A01g003646
Mixed, incl. 1,4-dihydroxy-2-naphthoyl-CoA thioesterase activity, and Protein of unknown function (DUF2838): A0A444WN43, Ahy_B10g101717, Ahy_B08g094143, Ahy_B04g073243, Ahy_A08g039240, Ahy_A03g010208, Ahy_A03g013567, Ahy_A01g001683
Mixed, incl. Vesicle transport protein SFT2, and Protein of unknown function (DUF2838): Ahy_B05g079594, Ahy_B01g052013, Ahy_B01g052789, Ahy_A07g031109, Ahy_A03g013912, Ahy_A01g003646
Mixed, incl. Organic solute transporter Ostalpha, and YtcJ like: A0A444WVS5, Ahy_B10g103511, Ahy_B09g094876, Ahy_B09g096181, Ahy_B08g090023, Ahy_B06g080853, Ahy_B06g081426, Ahy_B04g068920, Ahy_B04g069884, Ahy_B03g065329, Ahy_B02g057522, Ahy_A10g049539, Ahy_A09g045071, Ahy_A08g038111, Ahy_A08g038250, Ahy_A08g040032, Ahy_A08g040530, Ahy_A07g031147, Ahy_A07g033748, Ahy_A07g033919, Ahy_A06g027248, Ahy_A04g021661, Ahy_A03g013758
Mixed, incl. YtcJ like, and Jasmonoyl-valine synthetase activity: Ahy_B10g103511, Ahy_B09g094876, Ahy_B08g090023, Ahy_B06g080853, Ahy_B06g081426, Ahy_B02g057522, Ahy_A10g049539, Ahy_A08g038250, Ahy_A08g040530, Ahy_A07g031147, Ahy_A07g033748, Ahy_A06g027248, Ahy_A04g021661
Mixed, incl. YtcJ like, and IAA-amino acid hydrolase ILR1-like: Ahy_B10g103511, Ahy_B09g094876, Ahy_B08g090023, Ahy_A08g038250, Ahy_A08g040530, Ahy_A07g031147, Ahy_A07g033748
Mixed, incl. GTPase complex, and Stage III sporulation protein AA, AAA+ ATPase domain: A0A444WUD8, Ahy_B10g101724, Ahy_B10g104729, Ahy_B09g097552, Ahy_B09g099807, Ahy_B08g089627, Ahy_B07g086497, Ahy_B06g082467, Ahy_B06g085768, Ahy_B05g075562, Ahy_B05g079500, Ahy_B04g068908, Ahy_B03g065348, Ahy_B03g066352, Ahy_B03g067280, Ahy_B03g068115, Ahy_B03g068171, Ahy_B01g051628, Ahy_B01g052763, Ahy_B01g053612, Ahy_B01g055189, Ahy_A10g047212, Ahy_A10g048291, Ahy_A10g051000, Ahy_A09g041992, Ahy_A09g043624, Ahy_A09g045749, Ahy_A08g038285, Ahy_A08g039872, Ahy_A08g040756, Ahy_A07g035572, Ahy_A07g036301, Ahy_A07g036641, Ahy_A06g029347, Ahy_A05g022727, Ahy_A03g014802, Ahy_A03g015833, Ahy_A03g016544, Ahy_A03g016598, Ahy_A01g001364, Ahy_A01g001722, Ahy_A01g002940, Ahy_A01g004216, Ahy_A01g004866
Jasmonoyl-valine synthetase activity, and Organic solute transporter Ostalpha: Ahy_B06g080853, Ahy_B06g081426, Ahy_B02g057522, Ahy_A10g049539, Ahy_A06g027248, Ahy_A04g021661
Mixed, incl. GTPase complex, and Stage III sporulation protein AA, AAA+ ATPase domain: A0A444WUD8, Ahy_B10g104729, Ahy_B09g097552, Ahy_B09g099807, Ahy_B07g086497, Ahy_B06g082467, Ahy_B05g075562, Ahy_B05g079500, Ahy_B03g066352, Ahy_B03g067280, Ahy_B03g068115, Ahy_B03g068171, Ahy_B01g051628, Ahy_B01g052763, Ahy_B01g053612, Ahy_B01g055189, Ahy_A10g047212, Ahy_A10g048291, Ahy_A10g051000, Ahy_A09g041992, Ahy_A09g043624, Ahy_A09g045749, Ahy_A08g038285, Ahy_A08g039872, Ahy_A07g035572, Ahy_A07g036301, Ahy_A06g029347, Ahy_A03g014802, Ahy_A03g016544, Ahy_A03g016598, Ahy_A01g001364, Ahy_A01g002940, Ahy_A01g004216, Ahy_A01g004866
Organic solute transporter Ostalpha, and Negative regulation of plant-type hypersensitive response: A0A444WVS5, Ahy_B09g096181, Ahy_B04g068920, Ahy_B04g069884, Ahy_B03g065329, Ahy_A09g045071, Ahy_A08g038111, Ahy_A08g040032, Ahy_A07g033919, Ahy_A03g013758
Organic solute transporter Ostalpha, and Negative regulation of plant-type hypersensitive response: A0A444WVS5, Ahy_B04g068920, Ahy_B04g069884, Ahy_B03g065329, Ahy_A03g013758
Organic solute transporter Ostalpha: Ahy_B09g096181, Ahy_A09g045071, Ahy_A08g038111, Ahy_A08g040032, Ahy_A07g033919
Mixed, incl. BCAS3-like, and SUN domain: Ahy_B09g094502, Ahy_B09g096680, Ahy_B08g089686, Ahy_B06g081118, Ahy_B05g078848, Ahy_B03g063302, Ahy_B03g063412, Ahy_B03g067286, Ahy_A09g041444, Ahy_A09g044511, Ahy_A08g038957, Ahy_A08g040721, Ahy_A07g030976, Ahy_A07g035349, Ahy_A06g027437, Ahy_A05g024730, Ahy_A03g011668, Ahy_A03g013974, Ahy_A03g015838, Ahy_A02g005133, Ahy_A01g003342, Ahy_A01g003775
Tapt1 family, and SUN domain-containing Suco/Slp1-like: Ahy_B09g094502, Ahy_B08g089686, Ahy_B05g078848, Ahy_B03g063302, Ahy_A08g040721, Ahy_A07g030976, Ahy_A05g024730, Ahy_A03g011668, Ahy_A03g013974
GTPase complex, and Phenotypic switching: A0A444WUD8, Ahy_B10g104729, Ahy_B09g097552, Ahy_B09g099807, Ahy_B07g086497, Ahy_B06g082467, Ahy_B05g075562, Ahy_B05g079500, Ahy_B03g066352, Ahy_B03g068115, Ahy_B03g068171, Ahy_B01g051628, Ahy_B01g053612, Ahy_B01g055189, Ahy_A10g047212, Ahy_A10g048291, Ahy_A10g051000, Ahy_A09g041992, Ahy_A08g038285, Ahy_A07g035572, Ahy_A07g036301, Ahy_A06g029347, Ahy_A03g014802, Ahy_A03g016544, Ahy_A03g016598, Ahy_A01g001364, Ahy_A01g002940, Ahy_A01g004216, Ahy_A01g004866
GTPase complex, and Phenotypic switching: A0A444WUD8, Ahy_B10g104729, Ahy_B09g097552, Ahy_B09g099807, Ahy_B06g082467, Ahy_B05g075562, Ahy_B05g079500, Ahy_B03g066352, Ahy_B03g068115, Ahy_B03g068171, Ahy_A10g047212, Ahy_A10g048291, Ahy_A10g051000, Ahy_A09g041992, Ahy_A08g038285, Ahy_A07g035572, Ahy_A07g036301, Ahy_A06g029347, Ahy_A03g014802, Ahy_A03g016544, Ahy_A03g016598, Ahy_A01g002940, Ahy_A01g004216, Ahy_A01g004866
BCAS3-like, and Domain in transcription factors and synapse-associated proteins: Ahy_B09g096680, Ahy_B06g081118, Ahy_A09g041444, Ahy_A09g044511, Ahy_A01g003342
Mixed, incl. Protein spinster-like, and Ion channel regulatory protein UNC-93: A0A444WSA4, A0A444WVR3, Ahy_B10g104077, Ahy_B09g098774, Ahy_B09g098767, Ahy_B09g099297, Ahy_B08g090088, Ahy_B07g086738, Ahy_B07g086730, Ahy_B06g079824, Ahy_B06g081993, Ahy_B05g079432, Ahy_B04g068914, Ahy_B04g069347, Ahy_B03g061979, Ahy_B03g062248, Ahy_B03g062249, Ahy_B03g066864, Ahy_B03g067310, Ahy_B03g067304, Ahy_B02g058803, Ahy_B01g054211, Ahy_A10g046936, Ahy_A10g047060, Ahy_A10g048798, Ahy_A10g050901, Ahy_A10g051355, Ahy_A09g041899, Ahy_A09g042560, Ahy_A09g044685, Ahy_A08g037706, Ahy_A08g037950, Ahy_A08g037959, Ahy_A08g038410, Ahy_A07g033017, Ahy_A07g033532, Ahy_A07g034171, Ahy_A07g034762, Ahy_A07g036372, Ahy_A06g026227, Ahy_A06g027862, Ahy_A05g022605, Ahy_A04g017356, Ahy_A04g021316, Ahy_A04g021667, Ahy_A03g010592, Ahy_A03g010753, Ahy_A03g011776, Ahy_A03g015854, Ahy_A03g015855, Ahy_A02g005782, Ahy_A02g005931, Ahy_A02g009350, Ahy_A01g000869, Ahy_A01g002418, Ahy_A01g003613
Mixed, incl. Protein spinster-like, and Ion channel regulatory protein UNC-93: A0A444WVR3, Ahy_B10g104077, Ahy_B09g098774, Ahy_B09g098767, Ahy_B09g099297, Ahy_B08g090088, Ahy_B07g086738, Ahy_B07g086730, Ahy_B06g079824, Ahy_B06g081993, Ahy_B04g068914, Ahy_B04g069347, Ahy_B03g062248, Ahy_B03g062249, Ahy_B03g066864, Ahy_B03g067310, Ahy_B02g058803, Ahy_B01g054211, Ahy_A10g046936, Ahy_A10g047060, Ahy_A10g048798, Ahy_A10g050901, Ahy_A10g051355, Ahy_A09g041899, Ahy_A09g042560, Ahy_A09g044685, Ahy_A08g037706, Ahy_A08g037950, Ahy_A08g037959, Ahy_A08g038410, Ahy_A07g033017, Ahy_A07g033532, Ahy_A07g034171, Ahy_A07g034762, Ahy_A07g036372, Ahy_A06g026227, Ahy_A06g027862, Ahy_A04g021316, Ahy_A04g021667, Ahy_A03g010592, Ahy_A03g010753, Ahy_A03g011776, Ahy_A03g015855, Ahy_A02g005782, Ahy_A02g005931, Ahy_A02g009350, Ahy_A01g000869, Ahy_A01g002418
GTPase complex, and Phenotypic switching: Ahy_B10g104729, Ahy_B09g097552, Ahy_B06g082467, Ahy_B05g075562, Ahy_B03g066352, Ahy_B03g068115, Ahy_B03g068171, Ahy_A10g047212, Ahy_A10g048291, Ahy_A10g051000, Ahy_A09g041992, Ahy_A08g038285, Ahy_A07g035572, Ahy_A07g036301, Ahy_A03g016544, Ahy_A03g016598, Ahy_A01g002940, Ahy_A01g004216
Mixed, incl. Ion channel regulatory protein UNC-93, and Protein spinster-like: A0A444WVR3, Ahy_B10g104077, Ahy_B09g098774, Ahy_B09g098767, Ahy_B08g090088, Ahy_B07g086738, Ahy_B07g086730, Ahy_B06g079824, Ahy_B06g081993, Ahy_B04g068914, Ahy_B04g069347, Ahy_B03g062248, Ahy_B03g062249, Ahy_B03g066864, Ahy_B03g067310, Ahy_B02g058803, Ahy_B01g054211, Ahy_A10g046936, Ahy_A10g047060, Ahy_A10g048798, Ahy_A10g050901, Ahy_A10g051355, Ahy_A09g041899, Ahy_A09g042560, Ahy_A08g037706, Ahy_A08g037950, Ahy_A08g037959, Ahy_A07g033017, Ahy_A07g033532, Ahy_A07g034171, Ahy_A07g034762, Ahy_A07g036372, Ahy_A06g026227, Ahy_A06g027862, Ahy_A04g021316, Ahy_A04g021667, Ahy_A03g010592, Ahy_A03g010753, Ahy_A03g011776, Ahy_A03g015855, Ahy_A02g005931, Ahy_A01g000869, Ahy_A01g002418
Mixed, incl. Ion channel regulatory protein UNC-93, and Peptidase M18: Ahy_B10g104077, Ahy_B09g098774, Ahy_B09g098767, Ahy_B08g090088, Ahy_B07g086738, Ahy_B07g086730, Ahy_B06g079824, Ahy_B06g081993, Ahy_B04g068914, Ahy_B03g062248, Ahy_B03g062249, Ahy_B03g066864, Ahy_B03g067310, Ahy_B01g054211, Ahy_A10g047060, Ahy_A10g048798, Ahy_A10g051355, Ahy_A09g041899, Ahy_A09g042560, Ahy_A08g037706, Ahy_A07g033017, Ahy_A07g033532, Ahy_A07g034762, Ahy_A06g026227, Ahy_A06g027862, Ahy_A04g021667, Ahy_A03g010592, Ahy_A03g010753, Ahy_A03g015855, Ahy_A02g005931, Ahy_A01g002418
Mixed, incl. Ion channel regulatory protein UNC-93, and Peptidase M18: Ahy_B10g104077, Ahy_B09g098774, Ahy_B09g098767, Ahy_B08g090088, Ahy_B07g086738, Ahy_B07g086730, Ahy_B06g079824, Ahy_B06g081993, Ahy_B04g068914, Ahy_B03g066864, Ahy_B03g067310, Ahy_B01g054211, Ahy_A10g047060, Ahy_A10g048798, Ahy_A10g051355, Ahy_A09g041899, Ahy_A09g042560, Ahy_A08g037706, Ahy_A07g033017, Ahy_A07g034762, Ahy_A06g026227, Ahy_A06g027862, Ahy_A04g021667, Ahy_A03g010753, Ahy_A03g015855, Ahy_A01g002418
Mixed, incl. Ion channel regulatory protein UNC-93, and At1g75730-like: Ahy_B09g098767, Ahy_B08g090088, Ahy_B07g086730, Ahy_B06g079824, Ahy_B06g081993, Ahy_B04g068914, Ahy_A10g047060, Ahy_A09g041899, Ahy_A09g042560, Ahy_A08g037706, Ahy_A07g033017, Ahy_A07g034762, Ahy_A06g026227, Ahy_A06g027862, Ahy_A04g021667
Ion channel regulatory protein UNC-93, and Nicotinate transport: Ahy_B08g090088, Ahy_B07g086730, Ahy_B06g081993, Ahy_B04g068914, Ahy_A10g047060, Ahy_A07g033017, Ahy_A06g027862, Ahy_A04g021667
GTPase complex, and AAA domain-containing protein, R3H domain: Ahy_B10g104729, Ahy_B06g082467, Ahy_B05g075562, Ahy_B03g066352, Ahy_B03g068171, Ahy_A10g047212, Ahy_A10g051000, Ahy_A09g041992, Ahy_A07g035572, Ahy_A07g036301, Ahy_A03g016544, Ahy_A03g016598
GABA receptor activation, and G protein alpha subunit: Ahy_B06g082467, Ahy_B05g075562, Ahy_B03g068171, Ahy_A10g047212, Ahy_A03g016544
Peptidase M18, and Ion channel regulatory protein UNC-93: Ahy_B10g104077, Ahy_B09g098774, Ahy_B07g086738, Ahy_B03g066864, Ahy_B03g067310, Ahy_B01g054211, Ahy_A10g048798, Ahy_A10g051355, Ahy_A03g010753, Ahy_A03g015855, Ahy_A01g002418
M42 glutamyl aminopeptidase, and Ion channel regulatory protein UNC-93: Ahy_B07g086738, Ahy_B03g067310, Ahy_B01g054211, Ahy_A10g048798, Ahy_A03g015855, Ahy_A01g002418
Metal-dependent protein hydrolase, and Molybdate-anion transporter: Ahy_A10g046936, Ahy_A08g037950, Ahy_A08g037959, Ahy_A07g034171, Ahy_A04g021316
DHH phosphoesterase superfamily, and Dipeptide transport: A0A444WSA4, Ahy_B05g079432, Ahy_B03g067304, Ahy_A05g022605, Ahy_A03g015854
Mostly uncharacterized, incl. Transcriptional Coactivator p15 (PC4), and Chaperone protein AtJ6-like: Ahy_B10g100315, Ahy_B10g101983, Ahy_B10g102951, Ahy_B10g105964, Ahy_B09g094821, Ahy_B09g099144, Ahy_A09g042415, Ahy_B09g100164, Ahy_B09g100234, Ahy_B09g100066, Ahy_B08g089276, Ahy_B08g093827, Ahy_B07g086459, Ahy_B06g080200, Ahy_B06g080282, Ahy_B06g080617, Ahy_B06g081482, Ahy_B06g081717, Ahy_B05g074012, Ahy_B05g076525, Ahy_B05g077018, Ahy_B05g078860, Ahy_B05g079014, Ahy_B05g079477, Ahy_B04g070060, Ahy_B04g070061, Ahy_B03g067225, Ahy_B02g060347, Ahy_B01g053402, Ahy_A09g041526, Ahy_A09g042283, Ahy_A09g042396, Ahy_A09g042481, Ahy_A09g045074, Ahy_A09g046546, Ahy_A08g038727, Ahy_A08g039565, Ahy_A08g040958, Ahy_A07g035970, Ahy_A06g026723, Ahy_A06g027675, Ahy_A05g022197, Ahy_A05g024502, Ahy_A05g024719, Ahy_A05g024825, Ahy_A03g012052, Ahy_A03g013378, Ahy_A03g015767, Ahy_A02g005119, Ahy_A02g005554, Ahy_A02g006699, Ahy_A02g007702, Ahy_A01g003767
Mixed, incl. Transcriptional Coactivator p15 (PC4), and Ran-interacting Mog1 protein: Ahy_B10g100315, Ahy_B10g102951, Ahy_B10g105964, Ahy_B09g094821, Ahy_B09g100066, Ahy_B08g089276, Ahy_B08g093827, Ahy_B07g086459, Ahy_B06g080617, Ahy_B06g081482, Ahy_B06g081717, Ahy_B05g079014, Ahy_B05g079477, Ahy_B04g070060, Ahy_B04g070061, Ahy_B03g067225, Ahy_A09g042283, Ahy_A09g045074, Ahy_A09g046546, Ahy_A08g039565, Ahy_A08g040958, Ahy_A07g035970, Ahy_A06g027675, Ahy_A05g022197, Ahy_A05g024502, Ahy_A05g024825, Ahy_A03g013378, Ahy_A03g015767, Ahy_A02g005554, Ahy_A02g006699, Ahy_A01g003767
